# Cell wall organisation > sporopollenin

Organism: Phyllostachys edulis
Source: MapMan bin assignment (PLAZA 5.0)

Cell wall organisation > sporopollenin > biosynthesis (17):
PH02Gene11618, PH02Gene30447, PH02Gene10133, PH02Gene35029, PH02Gene23057, PH02Gene37763, PH02Gene17189, PH02Gene24703, PH02Gene03008, PH02Gene04010, PH02Gene13217, PH02Gene07057, PH02Gene16333, PH02Gene37360, PH02Gene35028, PH02Gene04641, PH02Gene29549

Cell wall organisation > sporopollenin > export (1):
PH02Gene13944

Cell wall organisation > sporopollenin > exine wall formation (8):
PH02Gene06038 PH02Gene34221 PH02Gene38486 PH02Gene40239 PH02Gene40939 PH02Gene41120 PH02Gene41417 PH02Gene44197

Identifier: 21.8
Parent bin: Cell wall organisation
Child terms with annotated genes: Cell wall organisation > sporopollenin > biosynthesis (17); Cell wall organisation > sporopollenin > export (1); Cell wall organisation > sporopollenin > exine wall formation (8)
